Propanoate degradation in Marinactinospora thermotolerans DSM 45154

Class: Organic acid metabolism. Proteins placed by automatic annotation (unreviewed entries).

Member: aconitate hydratase (EC 4.2.1.3). Genes: SAMN02745673_00446 (A0A1T4KLS5), SAMN02745673_03245 (A0A1T4S6D2)
  citrate = D-threo-isocitrate [RHEA:10336]
Member: 3-isopropylmalate dehydratase (EC 4.2.1.33). Genes: leuC (SAMN02745673_03484, A0A1T4SFA7)
  (2R,3S)-3-isopropylmalate = (2S)-2-isopropylmalate [RHEA:32287]
